2-oxoisovalerate decarboxylation to isobutanoyl-CoA

Organism: Oryza meridionalis
Source: OmeridionalisCyc enzyme list, placed on PMN pathways by enzyme name (computationally predicted pathway/genome database)

Identifier: PWY-5046
Synonyms: branched-chain α-keto acid dehydrogenase system; branched-chain α-keto acid dehydrogenase complex; branched-chain 2-oxo acid dehydrogenase complex; branched-chain 2-oxo acid dehydrogenase system
Pathway class: Respiration
Evidence in the reference record: computational

Summary (from the reference record of this pathway):
General information: Branched-chain α-keto acid dehydrogenase, also known as BCKDH, is a mitochondrial multienzyme complex that catalyzes the oxidative decarboxylation of branched-chain α-keto acids, which are the result of the deamination of branched-chain amino acids, such as L-leucine, L-isoleucine and L-valine (see superpathway of leucine, valine, and isoleucine biosynthesis). BCKDH is composed of three catalytic units: (i) a branched-chain α-keto acid decarboxylase, also refered to as E1 subunit (EC 1.2.4.4). This subunit is itself composed of two types of subunits: E1α and E1β; (ii) a dihydrolipoyl transacylase, E2 (EC 2.3.1.168), which was shown to form a 24-mer core with octagonal symmetry [PMID 10933498]; and (iii) a dihydrolipoyl dehydrogenase E3 (EC 1.8.1.4).

Reactions in order:
1. 3-methyl-2-oxobutanoate + a [BCAA dehydrogenase E2 protein] N6-lipoyl-L-lysine + H+ => an [apo BCAA dehydrogenase E2 protein] N6-S-[2-methylpropanoyl]dihydrolipoyl-L-lysine + CO2 (EC 1.2.4.4; 1.2.4.4-RXN)
   enzyme: 3-methyl-2-oxobutanoate dehydrogenase, encoded by OMERI12G03390, OMERI07G03000, OMERI07G20210, OMERI01G12210, OMERI05G04130
   follows step 3
2. an [apo BCAA dehydrogenase E2 protein] N6-S-[2-methylpropanoyl]dihydrolipoyl-L-lysine + coenzyme A => isobutanoyl-CoA + an [apo BCAA dehydrogenase E2 protein] N6-dihydrolipoyl-L-lysine (EC 2.3.1.168; 2.3.1.168-RXN)
   enzyme: dihydrolipoyllysine-residue (2-methylpropanoyl)transferase, encoded by OMERI12G11320
3. an [apo BCAA dehydrogenase E2 protein] N6-dihydrolipoyl-L-lysine + NAD+ <=> a [BCAA dehydrogenase E2 protein] N6-lipoyl-L-lysine + NADH + H+ (EC 1.8.1.4; RXN-7719)
   enzyme: dihydrolipoamide dehydrogenase, encoded by OMERI01G12860, OMERI01G12210, OMERI05G03920, OMERI05G04130

Genes (8): OMERI12G03390, OMERI07G03000, OMERI07G20210, OMERI01G12210, OMERI05G04130, OMERI12G11320, OMERI01G12860, OMERI05G03920
